Pathway: Fatty acid degradation - Pontivivens nitratireducens
KEGG pathway mon00071
Organism: Pontivivens nitratireducens (Prokaryotes > Bacteria > Alphaproteobacteria > Pontivivens)
The steps and any description are KEGG's general ones. This genome's genes are matched to them by orthology.
Class: Metabolism > Lipid metabolism

## beta-Oxidation (module M00087, complete in this genome)
1) Palmitoyl-CoA => trans-Hexadec-2-enoyl-CoA. Palmitoyl-CoA + FAD <=> trans-Hexadec-2-enoyl-CoA + FADH2 (R01279, EC 1.3.8.7). Catalysed by acyl-CoA dehydrogenase: G8E03_02260, G8E03_02395, G8E03_02685, G8E03_02745, G8E03_07230, G8E03_09990, G8E03_12870, G8E03_15280.
2) trans-Hexadec-2-enoyl-CoA <=> (S)-3-Hydroxyhexadecanoyl-CoA. (S)-3-Hydroxyhexadecanoyl-CoA <=> trans-Hexadec-2-enoyl-CoA + H2O (R04738, EC 4.2.1.17). Catalysed by 3-hydroxyacyl-CoA dehydrogenase / enoyl-CoA hydratase / 3-hydroxybutyryl-CoA epimerase: G8E03_09290.
3) (S)-3-Hydroxyhexadecanoyl-CoA <=> 3-Oxopalmitoyl-CoA. (S)-3-Hydroxyhexadecanoyl-CoA + NAD+ <=> 3-Oxopalmitoyl-CoA + NADH + H+ (R04737, EC 1.1.1.35). Catalysed by 3-hydroxyacyl-CoA dehydrogenase / enoyl-CoA hydratase / 3-hydroxybutyryl-CoA epimerase: G8E03_09290; 3-hydroxyacyl-CoA dehydrogenase: G8E03_00020.
4) 3-Oxopalmitoyl-CoA <=> Tetradecanoyl-CoA + Acetyl-CoA. Tetradecanoyl-CoA + Acetyl-CoA <=> CoA + 3-Oxopalmitoyl-CoA (R03991, EC 2.3.1.16). Catalysed by acetyl-CoA acyltransferase: G8E03_05540, G8E03_12920.
5) Tetradecanoyl-CoA => trans-Tetradec-2-enoyl-CoA. Tetradecanoyl-CoA + FAD <=> trans-Tetradec-2-enoyl-CoA + FADH2 (R03990, EC 1.3.8.7). Catalysed by acyl-CoA dehydrogenase: G8E03_02260, G8E03_02395, G8E03_02685, G8E03_02745, G8E03_07230, G8E03_09990, G8E03_12870, G8E03_15280.
6) trans-Tetradec-2-enoyl-CoA <=> (S)-3-Hydroxytetradecanoyl-CoA. (S)-3-Hydroxytetradecanoyl-CoA <=> trans-Tetradec-2-enoyl-CoA + H2O (R04740, EC 4.2.1.17). Catalysed by 3-hydroxyacyl-CoA dehydrogenase / enoyl-CoA hydratase / 3-hydroxybutyryl-CoA epimerase: G8E03_09290.
7) (S)-3-Hydroxytetradecanoyl-CoA <=> 3-Oxotetradecanoyl-CoA. (S)-3-Hydroxytetradecanoyl-CoA + NAD+ <=> 3-Oxotetradecanoyl-CoA + NADH (R04739, EC 1.1.1.35). Catalysed by 3-hydroxyacyl-CoA dehydrogenase / enoyl-CoA hydratase / 3-hydroxybutyryl-CoA epimerase: G8E03_09290; 3-hydroxyacyl-CoA dehydrogenase: G8E03_00020.
8) 3-Oxotetradecanoyl-CoA <=> Lauroyl-CoA + Acetyl-CoA. Lauroyl-CoA + Acetyl-CoA <=> CoA + 3-Oxotetradecanoyl-CoA (R03858, EC 2.3.1.16). Catalysed by acetyl-CoA acyltransferase: G8E03_05540, G8E03_12920.
9) Lauroyl-CoA => 2-trans-Dodecenoyl-CoA. Lauroyl-CoA + FAD <=> 2-trans-Dodecenoyl-CoA + FADH2 (R03857, EC 1.3.8.7). Catalysed by acyl-CoA dehydrogenase: G8E03_02260, G8E03_02395, G8E03_02685, G8E03_02745, G8E03_07230, G8E03_09990, G8E03_12870, G8E03_15280.
10) 2-trans-Dodecenoyl-CoA <=> (S)-3-Hydroxydodecanoyl-CoA. (S)-3-Hydroxydodecanoyl-CoA <=> 2-trans-Dodecenoyl-CoA + H2O (R04170, EC 4.2.1.17). Catalysed by 3-hydroxyacyl-CoA dehydrogenase / enoyl-CoA hydratase / 3-hydroxybutyryl-CoA epimerase: G8E03_09290.
11) (S)-3-Hydroxydodecanoyl-CoA <=> 3-Oxododecanoyl-CoA. (S)-3-Hydroxydodecanoyl-CoA + NAD+ <=> 3-Oxododecanoyl-CoA + NADH + H+ (R04741, EC 1.1.1.35). Catalysed by 3-hydroxyacyl-CoA dehydrogenase / enoyl-CoA hydratase / 3-hydroxybutyryl-CoA epimerase: G8E03_09290; 3-hydroxyacyl-CoA dehydrogenase: G8E03_00020.
12) 3-Oxododecanoyl-CoA <=> Decanoyl-CoA + Acetyl-CoA. Decanoyl-CoA + Acetyl-CoA <=> CoA + 3-Oxododecanoyl-CoA (R04742, EC 2.3.1.16). Catalysed by acetyl-CoA acyltransferase: G8E03_05540, G8E03_12920.
13) Decanoyl-CoA => trans-Dec-2-enoyl-CoA. Decanoyl-CoA + FAD <=> trans-Dec-2-enoyl-CoA + FADH2 (R04754, EC 1.3.8.7). Catalysed by acyl-CoA dehydrogenase: G8E03_02260, G8E03_02395, G8E03_02685, G8E03_02745, G8E03_07230, G8E03_09990, G8E03_12870, G8E03_15280.
14) trans-Dec-2-enoyl-CoA <=> (S)-Hydroxydecanoyl-CoA. (S)-Hydroxydecanoyl-CoA <=> trans-Dec-2-enoyl-CoA + H2O (R04744, EC 4.2.1.17). Catalysed by 3-hydroxyacyl-CoA dehydrogenase / enoyl-CoA hydratase / 3-hydroxybutyryl-CoA epimerase: G8E03_09290.
15) (S)-Hydroxydecanoyl-CoA <=> 3-Oxodecanoyl-CoA. (S)-Hydroxydecanoyl-CoA + NAD+ <=> 3-Oxodecanoyl-CoA + NADH + H+ (R04743, EC 1.1.1.35). Catalysed by 3-hydroxyacyl-CoA dehydrogenase: G8E03_00020.
16) 3-Oxodecanoyl-CoA <=> Octanoyl-CoA + Acetyl-CoA. Octanoyl-CoA + Acetyl-CoA <=> CoA + 3-Oxodecanoyl-CoA (R03778, EC 2.3.1.16). Catalysed by acetyl-CoA acyltransferase: G8E03_05540, G8E03_12920.
17) Octanoyl-CoA => trans-Oct-2-enoyl-CoA. Octanoyl-CoA + FAD <=> trans-Oct-2-enoyl-CoA + FADH2 (R03777, EC 1.3.8.7). Catalysed by acyl-CoA dehydrogenase: G8E03_02260, G8E03_02395, G8E03_02685, G8E03_02745, G8E03_07230, G8E03_09990, G8E03_12870, G8E03_15280.
18) trans-Oct-2-enoyl-CoA <=> (S)-3-Hydroxyoctanoyl-CoA. (S)-3-Hydroxyoctanoyl-CoA <=> trans-Oct-2-enoyl-CoA + H2O (R04746, EC 4.2.1.17). Catalysed by 3-hydroxyacyl-CoA dehydrogenase / enoyl-CoA hydratase / 3-hydroxybutyryl-CoA epimerase: G8E03_09290.
19) (S)-3-Hydroxyoctanoyl-CoA <=> 3-Oxooctanoyl-CoA. (S)-3-Hydroxyoctanoyl-CoA + NAD+ <=> 3-Oxooctanoyl-CoA + NADH + H+ (R04745, EC 1.1.1.35). Catalysed by 3-hydroxyacyl-CoA dehydrogenase / enoyl-CoA hydratase / 3-hydroxybutyryl-CoA epimerase: G8E03_09290; 3-hydroxyacyl-CoA dehydrogenase: G8E03_00020.
20) 3-Oxooctanoyl-CoA <=> Hexanoyl-CoA + Acetyl-CoA. Hexanoyl-CoA + Acetyl-CoA <=> CoA + 3-Oxooctanoyl-CoA (R04747, EC 2.3.1.16). Catalysed by acetyl-CoA acyltransferase: G8E03_05540, G8E03_12920.
21) Hexanoyl-CoA => trans-Hex-2-enoyl-CoA. Hexanoyl-CoA + FAD <=> trans-Hex-2-enoyl-CoA + FADH2 (R04751, EC 1.3.8.1, 1.3.8.7). Catalysed by butyryl-CoA dehydrogenase: G8E03_16905; acyl-CoA dehydrogenase: G8E03_02260, G8E03_02395, G8E03_02685, G8E03_02745, G8E03_07230, G8E03_09990, G8E03_12870, G8E03_15280.
22) trans-Hex-2-enoyl-CoA <=> (S)-Hydroxyhexanoyl-CoA. (S)-Hydroxyhexanoyl-CoA <=> trans-Hex-2-enoyl-CoA + H2O (R04749, EC 4.2.1.17). Catalysed by 3-hydroxyacyl-CoA dehydrogenase / enoyl-CoA hydratase / 3-hydroxybutyryl-CoA epimerase: G8E03_09290.
23) (S)-Hydroxyhexanoyl-CoA <=> 3-Oxohexanoyl-CoA. (S)-Hydroxyhexanoyl-CoA + NAD+ <=> 3-Oxohexanoyl-CoA + NADH + H+ (R04748, EC 1.1.1.35). Catalysed by 3-hydroxyacyl-CoA dehydrogenase / enoyl-CoA hydratase / 3-hydroxybutyryl-CoA epimerase: G8E03_09290; 3-hydroxyacyl-CoA dehydrogenase: G8E03_00020.
24) 3-Oxohexanoyl-CoA <=> Butanoyl-CoA + Acetyl-CoA. Acetyl-CoA + Butanoyl-CoA <=> CoA + 3-Oxohexanoyl-CoA (R01177, EC 2.3.1.16, 2.3.1.9). Catalysed by acetyl-CoA C-acetyltransferase: G8E03_03490, G8E03_06145, G8E03_06295, G8E03_09300; acetyl-CoA acyltransferase: G8E03_05540, G8E03_12920.
25) Butanoyl-CoA => Crotonoyl-CoA. Butanoyl-CoA + FAD <=> FADH2 + Crotonoyl-CoA (R01175, EC 1.3.8.1, 1.3.8.7). Catalysed by butyryl-CoA dehydrogenase: G8E03_16905; acyl-CoA dehydrogenase: G8E03_02260, G8E03_02395, G8E03_02685, G8E03_02745, G8E03_07230, G8E03_09990, G8E03_12870, G8E03_15280.
26) Crotonoyl-CoA <=> (S)-3-Hydroxybutanoyl-CoA. (S)-3-Hydroxybutanoyl-CoA <=> Crotonoyl-CoA + H2O (R03026, EC 4.2.1.17). Catalysed by 3-hydroxyacyl-CoA dehydrogenase / enoyl-CoA hydratase / 3-hydroxybutyryl-CoA epimerase: G8E03_09290.
27) (S)-3-Hydroxybutanoyl-CoA <=> Acetoacetyl-CoA. (S)-3-Hydroxybutanoyl-CoA + NAD+ <=> Acetoacetyl-CoA + NADH + H+ (R01975, EC 1.1.1.35). Catalysed by 3-hydroxyacyl-CoA dehydrogenase / enoyl-CoA hydratase / 3-hydroxybutyryl-CoA epimerase: G8E03_09290; 3-hydroxyacyl-CoA dehydrogenase: G8E03_00020.
28) Acetoacetyl-CoA <=> Acetyl-CoA. 2 Acetyl-CoA <=> CoA + Acetoacetyl-CoA (R00238, EC 2.3.1.16, 2.3.1.9). Catalysed by acetyl-CoA C-acetyltransferase: G8E03_03490, G8E03_06145, G8E03_06295, G8E03_09300; acetyl-CoA acyltransferase: G8E03_05540, G8E03_12920.

## Further reactions
* Hexadecanoic acid <=> Palmitoyl-CoA. ATP + Hexadecanoic acid + CoA <=> AMP + Palmitoyl-CoA + Diphosphate (R01280, EC 6.2.1.3). Catalysed by long-chain-fatty-acid---CoA ligase: G8E03_02730, G8E03_11080, G8E03_13010.
* (S)-3-Hydroxybutanoyl-CoA <=> (R)-3-Hydroxybutanoyl-CoA (R03276, EC 5.1.2.3). Catalysed by 3-hydroxyacyl-CoA dehydrogenase / enoyl-CoA hydratase / 3-hydroxybutyryl-CoA epimerase: G8E03_09290.
* Glutaryl-CoA => Crotonoyl-CoA. Glutaryl-CoA + FAD <=> FADH2 + Crotonoyl-CoA + CO2 (R02487, EC 1.3.8.6). Catalysed by glutaryl-CoA dehydrogenase: G8E03_01725.
* Primary alcohol <=> Aldehyde. Primary alcohol + NAD+ <=> Aldehyde + NADH + H+ (R00623, EC 1.1.1.1). Catalysed by S-(hydroxymethyl)glutathione dehydrogenase / alcohol dehydrogenase: G8E03_01895.
* Aldehyde <=> Fatty acid. Aldehyde + NAD+ + H2O <=> Fatty acid + NADH + H+ (R00631, EC 1.2.1.3). Catalysed by aldehyde dehydrogenase (NAD+): G8E03_03710, G8E03_15105.
* Fatty acid => omega-Hydroxy fatty acid. Fatty acid + Oxygen + 2 Reduced rubredoxin + 2 H+ <=> omega-Hydroxy fatty acid + 2 Oxidized rubredoxin + H2O (R01347, EC 1.14.15.3). Catalysed by alkane 1-monooxygenase: G8E03_02020, G8E03_03700.
* Oxidized rubredoxin => Reduced rubredoxin. 2 Reduced rubredoxin + NAD+ + H+ <=> 2 Oxidized rubredoxin + NADH (R02000, EC 1.18.1.1, 1.18.1.3). Catalysed by 3-phenylpropionate/trans-cinnamate dioxygenase ferredoxin reductase component: G8E03_00420; rubredoxin---NAD+ reductase: G8E03_03690.
* Reduced rubredoxin + Alkane => Primary alcohol + Oxidized rubredoxin. Alkane + 2 Reduced rubredoxin + Oxygen + 2 H+ <=> 2 Oxidized rubredoxin + Primary alcohol + H2O (R02281, EC 1.14.15.3). Catalysed by alkane 1-monooxygenase: G8E03_02020, G8E03_03700.

## Modules complete in this genome
* beta-Oxidation, acyl-CoA synthesis (M00086)
* beta-Oxidation (M00087)
